Pathway: Valine, leucine and isoleucine biosynthesis - Salinispora tropica
KEGG pathway stp00290
Organism: Salinispora tropica (Prokaryotes > Bacteria > Actinomycetota > Salinispora)
The steps and any description are KEGG's general ones. This genome's genes are matched to them by orthology.
Class: Metabolism > Amino acid metabolism

Valine/isoleucine biosynthesis, pyruvate => valine / 2-oxobutanoate => isoleucine (module M00019, complete in this genome):
1) Pyruvate => (S)-2-Acetolactate. (S)-2-Acetolactate + CO2 <=> 2 Pyruvate (R00226, EC 2.2.1.6). Catalysed by acetolactate synthase I/II/III large subunit: Strop_1233, Strop_3951; acetolactate synthase I/III small subunit: Strop_1234.
2) (S)-2-Acetolactate <=> 3-Hydroxy-3-methyl-2-oxobutanoic acid (R05071, EC 1.1.1.86). Catalysed by ketol-acid reductoisomerase: Strop_1235.
3) 3-Hydroxy-3-methyl-2-oxobutanoic acid <=> (R)-2,3-Dihydroxy-3-methylbutanoate. (R)-2,3-Dihydroxy-3-methylbutanoate + NADP+ <=> 3-Hydroxy-3-methyl-2-oxobutanoic acid + NADPH + H+ (R04440, EC 1.1.1.86). Catalysed by ketol-acid reductoisomerase: Strop_1235.
Alternative to steps 2-3: (S)-2-Acetolactate => (R)-2,3-Dihydroxy-3-methylbutanoate. (R)-2,3-Dihydroxy-3-methylbutanoate + NADP+ <=> (S)-2-Acetolactate + NADPH + H+ (R04439, EC 1.1.1.86). Catalysed by ketol-acid reductoisomerase: Strop_1235.
4) (R)-2,3-Dihydroxy-3-methylbutanoate => 3-Methyl-2-oxobutanoic acid. (R)-2,3-Dihydroxy-3-methylbutanoate <=> 3-Methyl-2-oxobutanoic acid + H2O (R04441, EC 4.2.1.9). Catalysed by dihydroxy-acid dehydratase: Strop_1017, Strop_1231.
5) 3-Methyl-2-oxobutanoic acid => L-Valine. L-Valine + 2-Oxoglutarate <=> 3-Methyl-2-oxobutanoic acid + L-Glutamate (R01214, EC 2.6.1.42). Catalysed by branched-chain amino acid aminotransferase: Strop_1039, Strop_1240.
6) New starting compound: 2-Oxobutanoate => (S)-2-Aceto-2-hydroxybutanoate. Pyruvate + 2-Oxobutanoate <=> (S)-2-Aceto-2-hydroxybutanoate + CO2 (R08648, EC 2.2.1.6). Catalysed by acetolactate synthase I/II/III large subunit: Strop_1233, Strop_3951; acetolactate synthase I/III small subunit: Strop_1234.
7) (S)-2-Aceto-2-hydroxybutanoate <=> (R)-3-Hydroxy-3-methyl-2-oxopentanoate (R05069, EC 1.1.1.86). Catalysed by ketol-acid reductoisomerase: Strop_1235.
8) (R)-3-Hydroxy-3-methyl-2-oxopentanoate <=> (R)-2,3-Dihydroxy-3-methylpentanoate. (R)-2,3-Dihydroxy-3-methylpentanoate + NADP+ <=> (R)-3-Hydroxy-3-methyl-2-oxopentanoate + NADPH + H+ (R05068, EC 1.1.1.86). Catalysed by ketol-acid reductoisomerase: Strop_1235.
9) (R)-2,3-Dihydroxy-3-methylpentanoate => (S)-3-Methyl-2-oxopentanoic acid. (R)-2,3-Dihydroxy-3-methylpentanoate <=> (S)-3-Methyl-2-oxopentanoic acid + H2O (R05070, EC 4.2.1.9). Catalysed by dihydroxy-acid dehydratase: Strop_1017, Strop_1231.
10) (S)-3-Methyl-2-oxopentanoic acid => L-Isoleucine. L-Isoleucine + 2-Oxoglutarate <=> (S)-3-Methyl-2-oxopentanoic acid + L-Glutamate (R02199, EC 2.6.1.42). Catalysed by branched-chain amino acid aminotransferase: Strop_1039, Strop_1240.

Leucine biosynthesis, 2-oxoisovalerate => 2-oxoisocaproate (module M00432, complete in this genome):
1) 3-Methyl-2-oxobutanoic acid + Acetyl-CoA => alpha-Isopropylmalate. alpha-Isopropylmalate + CoA <=> Acetyl-CoA + 3-Methyl-2-oxobutanoic acid + H2O (R01213, EC 2.3.3.13). Catalysed by 2-isopropylmalate synthase: Strop_0224, Strop_1243.
2) alpha-Isopropylmalate <=> (2R,3S)-3-Isopropylmalate. alpha-Isopropylmalate <=> 2-Isopropylmaleate + H2O (R03968, EC 4.2.1.33). Catalysed by 3-isopropylmalate/(R)-2-methylmalate dehydratase large subunit: Strop_1258; 3-isopropylmalate/(R)-2-methylmalate dehydratase small subunit: Strop_1259. Then: (2R,3S)-3-Isopropylmalate <=> 2-Isopropylmaleate + H2O (R04001, EC 4.2.1.33). Catalysed by 3-isopropylmalate/(R)-2-methylmalate dehydratase large subunit: Strop_1258; 3-isopropylmalate/(R)-2-methylmalate dehydratase small subunit: Strop_1259.
3) (2R,3S)-3-Isopropylmalate => 4-Methyl-2-oxopentanoate. (2R,3S)-3-Isopropylmalate + NAD+ <=> (2S)-2-Isopropyl-3-oxosuccinate + NADH + H+ (R04426, EC 1.1.1.85). Catalysed by 3-isopropylmalate dehydrogenase: Strop_1239. Then: 4-Methyl-2-oxopentanoate + CO2 <=> (2S)-2-Isopropyl-3-oxosuccinate (R01652). Non-enzymatic.

Isoleucine biosynthesis, pyruvate => 2-oxobutanoate (module M00535, partly present):
1) Pyruvate => (R)-2-Methylmalate. Reaction R07399. No gene is listed for this step.
2) (R)-2-Methylmalate => 2-Methylmaleate. (R)-2-Methylmalate <=> 2-Methylmaleate + H2O (R03896, EC 4.2.1.35). Catalysed by 3-isopropylmalate/(R)-2-methylmalate dehydratase large subunit: Strop_1258; 3-isopropylmalate/(R)-2-methylmalate dehydratase small subunit: Strop_1259.
3) 2-Methylmaleate => D-erythro-3-Methylmalate. 2-Methylmaleate + H2O <=> D-erythro-3-Methylmalate (R03898, EC 4.2.1.35). Catalysed by 3-isopropylmalate/(R)-2-methylmalate dehydratase large subunit: Strop_1258; 3-isopropylmalate/(R)-2-methylmalate dehydratase small subunit: Strop_1259.
4) D-erythro-3-Methylmalate => 2-Oxobutanoate. 2-Oxobutanoate + CO2 + NADH + H+ <=> D-erythro-3-Methylmalate + NAD+ (R00994, EC 1.1.1.85). Catalysed by 3-isopropylmalate dehydrogenase: Strop_1239.

Further reactions:
L-Threonine => 2-Oxobutanoate. L-Threonine <=> 2-Oxobutanoate + Ammonia (R00996, EC 4.3.1.19). Catalysed by threonine dehydratase: Strop_0922, Strop_4106.
L-Leucine <=> 4-Methyl-2-oxopentanoate. L-Leucine + 2-Oxoglutarate <=> 4-Methyl-2-oxopentanoate + L-Glutamate (R01090, EC 2.6.1.42). Catalysed by branched-chain amino acid aminotransferase: Strop_1039, Strop_1240.

Modules complete in this genome:
Valine/isoleucine biosynthesis, pyruvate => valine / 2-oxobutanoate => isoleucine (M00019)
Isoleucine biosynthesis, threonine => 2-oxobutanoate => isoleucine (M00570)
Leucine biosynthesis, 2-oxoisovalerate => 2-oxoisocaproate (M00432)
